Prephenate biosynthesis in Bacillus mesophilum

Class: Metabolic intermediate biosynthesis. Proteins placed by automatic annotation (unreviewed entries).

Sub-pathway: prephenate from chorismate
Step 1 of 1: chorismate mutase (EC 5.4.99.5). Genes: aroH (F7732_06225, A0A7V7UVU7)
  chorismate = prephenate [RHEA:13897]
